Pathway: Folate transport and metabolism - Microvirga terrae
KEGG pathway mtez04981
Organism: Microvirga terrae (Prokaryotes > Bacteria > Alphaproteobacteria > Microvirga)
Projected from a reference pathway through KEGG orthologs, so not all of it need apply to this organism.
Only part of this genome's gene assignments is listed here.
Class: Organismal Systems > Digestive system

Genes
* HPT29_007620: dihydrofolate reductase [K00287; EC 1.5.1.3]
* metH (HPT29_007330): methionine synthase [K00548; EC 2.1.1.13]
* HPT29_007605: thymidylate synthase [K00560; EC 2.1.1.45]
* HPT29_012570: serine hydroxymethyltransferase [K00600; EC 2.1.2.1]
* HPT29_021760: 5-formyltetrahydrofolate cyclo-ligase [K01934; EC 6.3.3.2]
